Cofactor and Prosthetic Group Biosynthesis in Auricoccus indicus S31
Subsystem of EMBL GEMs Auricoccus indicus S31, a genome-scale metabolic model of Auricoccus indicus S31. It holds 85 reactions and 83 genes.
The model file names no subsystems; reactions are grouped by the subsystem or pathway that their identifiers have in BiGG, VMH, KEGG or MetaCyc, so a group may be only a fragment of its pathway.

1. 4-amino-4-deoxychorismate synthase, EC 2.6.1.85
   Chorismate + L-Glutamine => 4-amino-4-deoxychorismate + L-Glutamate  (cytosol)
   Genes: WP_083705899.1

2. 4-aminobenzoate synthase, EC 4.1.3.38
   4-amino-4-deoxychorismate => 4-Aminobenzoate + H+ + Pyruvate  (cytosol)
   Genes: WP_077140102.1

3. Dihydropteroate synthase, EC 2.5.1.15
   4-Aminobenzoate + 6-hydroxymethyl-dihydropterin pyrophosphate => Dihydropteroate + Diphosphate  (cytosol)
   Genes: WP_077140998.1

4. Dihydrofolate synthase, EC 6.3.2.17
   ATP + Dihydropteroate + L-Glutamate => ADP + 7,8-Dihydrofolate + H+ + Phosphate  (cytosol)
   Genes: WP_077140054.1

5. Dihydrofolate reductase, EC 1.5.1.3
   7,8-Dihydrofolate + H+ + NADPH <=> NADP+ + 5,6,7,8-Tetrahydrofolate  (cytosol)
   Genes: WP_077140272.1

6. 1-deoxy-D-xylulose 5-phosphate synthase, EC 2.2.1.7
   Glyceraldehyde 3-phosphate + H+ + Pyruvate => CO2 + 1-deoxy-D-xylulose 5-phosphate  (cytosol)
   Genes: WP_077140191.1

7. 1-deoxy-D-xylulose reductoisomerase, EC 1.1.1.267
   1-deoxy-D-xylulose 5-phosphate + H+ + NADPH => 2-C-methyl-D-erythritol 4-phosphate + NADP+  (cytosol)
   Genes: WP_077140383.1

8. 2-C-methyl-D-erythritol 4-phosphate cytidylyltransferase, EC 2.7.7.60
   2-C-methyl-D-erythritol 4-phosphate + CTP + H+ => 4-(cytidine 5'-diphospho)-2-C-methyl-D-erythritol + Diphosphate  (cytosol)
   Genes: WP_077140943.1

9. 4-(cytidine 5'-diphospho)-2-C-methyl-D-erythritol kinase, EC 2.7.1.148
   4-(cytidine 5'-diphospho)-2-C-methyl-D-erythritol + ATP => 2-phospho-4-(cytidine 5'-diphospho)-2-C-methyl-D-erythritol + ADP + H+  (cytosol)
   Genes: WP_077141016.1

10. 2-C-methyl-D-erythritol 2,4-cyclodiphosphate synthase, EC 4.6.1.12
   2-phospho-4-(cytidine 5'-diphospho)-2-C-methyl-D-erythritol => 2-C-methyl-D-erythritol 2,4-cyclodiphosphate + CMP  (cytosol)
   Genes: WP_077140942.1

11. 2C-methyl-D-erythritol 2,4 cyclodiphosphate dehydratase
   2-C-methyl-D-erythritol 2,4-cyclodiphosphate + NADH => 1-hydroxy-2-methyl-2-(E)-butenyl 4-diphosphate + H2O + NAD+  (cytosol)
   Genes: WP_077140154.1

12. 1-hydroxy-2-methyl-2-(E)-butenyl 4-diphosphate reductase (dmpp), EC 1.17.1.2
   H+ + 1-hydroxy-2-methyl-2-(E)-butenyl 4-diphosphate + NADH => Dimethylallyl diphosphate + H2O + NAD+  (cytosol)
   Genes: WP_077140148.1 or WP_077141132.1

13. Dimethylallyltranstransferase, EC 2.5.1.1
   Dimethylallyl diphosphate + Isopentenyl diphosphate => Geranyl diphosphate + Diphosphate  (cytosol)
   Genes: WP_077140190.1

14. Geranyltranstransferase, EC 2.5.1.10
   Geranyl diphosphate + Isopentenyl diphosphate => Farnesyl diphosphate + Diphosphate  (cytosol)
   Genes: WP_077140190.1

15. Heme O synthase, EC 2.5.1.-
   Farnesyl diphosphate + H2O + Protoheme => Heme O + Diphosphate  (cytosol)
   Genes: WP_077140037.1

16. Octaprenyl pyrophosphate synthase, EC 2.5.1.90
   Farnesyl diphosphate + 5 Isopentenyl diphosphate => All-trans-Octaprenyl diphosphate + 5 Diphosphate  (cytosol)

17. 1,4-dihydroxy-2-naphthoate octaprenyltransferase
   1,4-Dihydroxy-2-naphthoate + All-trans-Octaprenyl diphosphate => 2-Demethylmenaquinone 8 + CO2 + H+ + Diphosphate  (cytosol)
   Genes: WP_077140624.1

18. 1-hydroxy-2-methyl-2-(E)-butenyl 4-diphosphate reductase (ipdp), EC 1.17.1.2
   H+ + 1-hydroxy-2-methyl-2-(E)-butenyl 4-diphosphate + NADH => H2O + Isopentenyl diphosphate + NAD+  (cytosol)
   Genes: WP_077140148.1 or WP_077141132.1

19. Thiazole phosphate synthesis
   ATP + L-Cysteine + 1-deoxy-D-xylulose 5-phosphate + L-Tyrosine => 4-Methyl-5-(2-phosphoethyl)-thiazole + L-Alanine + AMP + CO2 + H+ + H2O + Diphosphate + 4-Hydroxy-benzyl alcohol  (cytosol)
   Genes: WP_077139745.1 and WP_083705938.1

20. Thiamine-phosphate diphosphorylase, EC 2.5.1.3
   2-Methyl-4-amino-5-hydroxymethylpyrimidine diphosphate + 4-Methyl-5-(2-phosphoethyl)-thiazole + H+ => Diphosphate + Thiamin monophosphate  (cytosol)
   Genes: WP_077139749.1 or WP_077141101.1

21. Thiamine-phosphate kinase, EC 2.7.4.16
   ATP + Thiamin monophosphate => ADP + Thiamine diphosphate  (cytosol)

22. 2-oxoglutarate decarboxylase, EC 4.1.1.71
   2-Oxoglutarate + H+ + Thiamine diphosphate => CO2 + Succinate semialdehyde-thiamin diphosphate anion  (cytosol)

23. 2-succinyl-6-hydroxy-2,4-cyclohexadiene 1-carboxylate synthase
   Isochorismate + Succinate semialdehyde-thiamin diphosphate anion => 2-Succinyl-6-hydroxy-2,4-cyclohexadiene-1-carboxylate + Pyruvate + Thiamine diphosphate  (cytosol)
   Genes: WP_077140622.1

24. O-succinylbenzoate-CoA synthase, EC 4.2.1.113
   2-Succinyl-6-hydroxy-2,4-cyclohexadiene-1-carboxylate => H2O + O-Succinylbenzoate  (cytosol)
   Genes: WP_077140619.1

25. O-succinylbenzoate-CoA ligase, EC 6.2.1.26
   ATP + CoA + O-Succinylbenzoate => AMP + Diphosphate + O-Succinylbenzoyl-CoA  (cytosol)
   Genes: WP_077140620.1

26. Naphthoate synthase, EC 4.1.3.36
   O-Succinylbenzoyl-CoA => CoA + 1,4-Dihydroxy-2-naphthoate  (cytosol)
   Genes: WP_077140621.1

27. Thiamin pyrophosphatase, EC 3.6.1.15
   H2O + Thiamine diphosphate => H+ + Phosphate + Thiamin monophosphate  (cytosol)
   Genes: WP_083705880.1

28. Glutamyl-tRNA synthetase, EC 6.1.1.24
   ATP + L-Glutamate + TRNA (Glu) => AMP + L-Glutamyl-tRNA(Glu) + Diphosphate  (cytosol)
   Genes: WP_077140941.1

29. Glutamyl-tRNA reductase, EC 1.2.1.70
   L-Glutamyl-tRNA(Glu) + H+ + NADPH => L-Glutamate 1-semialdehyde + NADP+ + TRNA (Glu)  (cytosol)
   Genes: WP_077140474.1

30. Glutamate-1-semialdehyde aminotransferase, EC 5.4.3.8
   L-Glutamate 1-semialdehyde <=> 5-Amino-4-oxopentanoate  (cytosol)
   Genes: WP_077139915.1 or WP_077140469.1

31. Porphobilinogen synthase, EC 4.2.1.24
   2 5-Amino-4-oxopentanoate => H+ + 2 H2O + Porphobilinogen  (cytosol)
   Genes: WP_077140470.1

32. Hydroxymethylbilane synthase, EC 4.3.1.8
   H2O + 4 Porphobilinogen => Hydroxymethylbilane + 4 Ammonium  (cytosol)
   Genes: WP_077140472.1

33. Uroporphyrinogen-III synthase, EC 4.2.1.75
   Hydroxymethylbilane => H2O + Uroporphyrinogen III  (cytosol)
   Genes: WP_077140471.1

34. Uroporphyrinogen decarboxylase (uroporphyrinogen III), EC 4.1.1.37
   4 H+ + Uroporphyrinogen III => 4 CO2 + Coproporphyrinogen III  (cytosol)
   Genes: WP_077139942.1

35. Coproporphyrinogen oxidase (O2 required), EC 1.3.3.3
   Coproporphyrinogen III + 2 H+ + O2 => 2 CO2 + 2 H2O + Protoporphyrinogen IX  (cytosol)
   Genes: WP_077140124.1 or WP_077140352.1

36. Protoporphyrinogen oxidase (aerobic), EC 1.3.3.4
   1.5 O2 + Protoporphyrinogen IX => 3 H2O + Protoporphyrin  (cytosol)
   Genes: WP_077139944.1 or WP_083705805.1

37. Ferrochelatase, EC 4.99.1.1
   Fe2+ + Protoporphyrin => 2 H+ + Protoheme  (cytosol)
   Genes: WP_077139943.1

38. 4-amino-2-methyl-5-phosphomethylpyrimidine synthetase
   5-amino-1-(5-phospho-D-ribosyl)imidazole + H2O => 4-Amino-2-methyl-5-phosphomethylpyrimidine + 2 Formate + 4 H+  (cytosol)

39. Phosphomethylpyrimidine kinase, EC 2.7.4.7
   4-Amino-2-methyl-5-phosphomethylpyrimidine + ATP => 2-Methyl-4-amino-5-hydroxymethylpyrimidine diphosphate + ADP  (cytosol)
   Genes: WP_077139799.1 or WP_077140899.1

40. 2-Methyl-4-amino-5-hydroxymethylpyrimidine diphosphatase
   2-Methyl-4-amino-5-hydroxymethylpyrimidine diphosphate + H2O => 4-Amino-2-methyl-5-phosphomethylpyrimidine + H+ + Phosphate  (cytosol)
   Genes: WP_077140903.1 or WP_083705880.1

41. 5-amino-6-(5-phosphoribosylamino)uracil reductase, EC 1.1.1.193
   5-Amino-6-(5'-phosphoribosylamino)uracil + H+ + NADPH => 5-Amino-6-(5'-phosphoribitylamino)uracil + NADP+  (cytosol)
   Genes: WP_077140834.1 or (WP_077140835.1 and WP_077140837.1)

42. Pyrimidine phosphatase, EC 3.1.3.-
   5-Amino-6-(5'-phosphoribitylamino)uracil + H2O => 4-(1-D-Ribitylamino)-5-aminouracil + Phosphate  (cytosol)
   Genes: WP_077140835.1 and WP_077140837.1

43. Riboflavin synthase, EC 2.5.1.78
   4-(1-D-Ribitylamino)-5-aminouracil + 3,4-dihydroxy-2-butanone 4-phosphate => 6,7-Dimethyl-8-(1-D-ribityl)lumazine + 2 H2O + Phosphate  (cytosol)
   Genes: WP_077140835.1 or (WP_077140835.1 and WP_077140837.1)

44. Riboflavin synthase, EC 2.5.1.9
   2 6,7-Dimethyl-8-(1-D-ribityl)lumazine => 4-(1-D-Ribitylamino)-5-aminouracil + Riboflavin  (cytosol)
   Genes: WP_077140837.1 or (WP_077140835.1 and WP_077140837.1)

45. Riboflavin kinase, EC 2.7.1.26
   ATP + Riboflavin => ADP + FMN + H+  (cytosol)
   Genes: WP_077140372.1

46. FMN adenylyltransferase, EC 2.7.7.2
   ATP + FMN + H+ => FAD + Diphosphate  (cytosol)
   Genes: WP_077140372.1

47. FMN reductase, EC 1.5.1.42
   FMN + H+ + NADH => Reduced FMN + NAD+  (cytosol)
   Genes: WP_077139759.1

48. Aspartate 1-decarboxylase, EC 4.1.1.15
   L-Aspartate + H+ => Beta-Alanine + CO2  (cytosol)
   Genes: WP_077140335.1

49. Pantothenate synthase, EC 6.3.2.1
   Beta-Alanine + ATP + (R)-Pantoate => AMP + H+ + (R)-Pantothenate + Diphosphate  (cytosol)
   Genes: WP_077140336.1

50. Pantothenate kinase, EC 2.7.1.33
   ATP + (R)-Pantothenate => D-4'-Phosphopantothenate + ADP + H+  (cytosol)
   Genes: WP_077139764.1 or WP_077140106.1

51. Phosphopantothenate-cysteine ligase, EC 6.3.2.5
   D-4'-Phosphopantothenate + CTP + L-Cysteine => N-((R)-4-Phosphopantothenoyl)-L-cysteine + CMP + H+ + Diphosphate  (cytosol)
   Genes: WP_077140429.1

52. Phosphopantothenoylcysteine decarboxylase, EC 4.1.1.36
   N-((R)-4-Phosphopantothenoyl)-L-cysteine + H+ => CO2 + Pantetheine 4'-phosphate  (cytosol)
   Genes: WP_077140429.1

53. Pantetheine-phosphate adenylyltransferase, EC 2.7.7.3
   ATP + H+ + Pantetheine 4'-phosphate => Dephospho-CoA + Diphosphate  (cytosol)
   Genes: WP_077140464.1

54. Dephospho-CoA kinase, EC 2.7.1.24
   ATP + Dephospho-CoA => ADP + CoA + H+  (cytosol)
   Genes: WP_083705874.1

55. Biotin synthase, EC 2.8.1.6
   Dethiobiotin + 2 Sulfur <=> Biotin + Hydrogen sulfide  (cytosol)
   Genes: WP_077140742.1

56. 3,4-Dihydroxy-2-butanone-4-phosphate synthase, EC 4.1.99.12
   D-Ribulose 5-phosphate => 3,4-dihydroxy-2-butanone 4-phosphate + Formate + H+  (cytosol)
   Genes: WP_077140836.1

57. Glutathione oxidoreductase, EC 1.8.1.7
   Oxidized glutathione + H+ + NADPH <=> 2 Reduced glutathione + NADP+  (cytosol)

58. GTP cyclohydrolase I, EC 3.5.4.16
   GTP + H2O => 2-Amino-4-hydroxy-6-(erythro-1,2,3-trihydroxypropyl)dihydropteridine triphosphate + Formate + H+  (cytosol)
   Genes: WP_077140803.1 or WP_077140902.1

59. Dihydroneopterin triphosphate pyrophosphatase, EC 3.6.1.67
   2-Amino-4-hydroxy-6-(erythro-1,2,3-trihydroxypropyl)dihydropteridine triphosphate + H2O => Dihydroneopterin monophosphate + H+ + Diphosphate  (cytosol)
   Genes: WP_077139705.1 or WP_077140740.1 or WP_077140975.1 or WP_077141172.1

60. Dihydroneopterin monophosphate dephosphorylase, EC 3.6.1.-
   Dihydroneopterin monophosphate + H2O => Dihydroneopterin + Phosphate  (cytosol)
   Genes: WP_077140870.1 or WP_077140975.1 or WP_077141172.1

61. Dihydroneopterin aldolase reversible, EC 4.1.2.25
   Dihydroneopterin <=> 6-hydroxymethyl dihydropterin + Glycolaldehyde  (cytosol)
   Genes: WP_077139767.1 or WP_077140997.1

62. 6-hydroxymethyl-dihydropterin pyrophosphokinase, EC 2.7.6.3
   6-hydroxymethyl dihydropterin + ATP => 6-hydroxymethyl-dihydropterin pyrophosphate + AMP + H+  (cytosol)
   Genes: WP_077140996.1

63. GTP diphosphokinase, EC 2.7.6.5
   ATP + GTP => AMP + Guanosine 3'-diphosphate 5'-triphosphate + H+  (cytosol)
   Genes: WP_077140084.1 or WP_077140645.1

64. Guanosine 3'-diphosphate 5'-triphosphate 3'-diphosphatase, EC 3.1.7.2
   Guanosine 3'-diphosphate 5'-triphosphate + H2O => GTP + Diphosphate  (cytosol)

65. Hydroxyethylthiazole kinase, EC 2.7.1.50
   4-Methyl-5-(2-hydroxyethyl)-thiazole + ATP => 4-Methyl-5-(2-phosphoethyl)-thiazole + ADP + H+  (cytosol)
   Genes: WP_077139800.1

66. Isochorismate synthase, EC 5.4.4.2
   Chorismate <=> Isochorismate  (cytosol)
   Genes: WP_083705882.1

67. 3-methyl-2-oxobutanoate hydroxymethyltransferase, EC 2.1.2.11
   3-Methyl-2-oxobutanoate + H2O + 5,10-Methylenetetrahydrofolate => 2-Dehydropantoate + 5,6,7,8-Tetrahydrofolate  (cytosol)
   Genes: WP_077140337.1

68. 2-dehydropantoate 2-reductase, EC 1.1.1.169
   2-Dehydropantoate + H+ + NADPH => NADP+ + (R)-Pantoate  (cytosol)
   Genes: WP_077140338.1

69. NAD diphosphatase, EC 3.6.1.9
   H2O + NAD+ => AMP + 2 H+ + NMN  (cytosol)
   Genes: WP_077139884.1

70. Nicotinamide-nucleotide adenylyltransferase, EC 2.7.7.18
   ATP + H+ + NMN => NAD+ + Diphosphate  (cytosol)
   Genes: WP_077139742.1

71. NAD kinase, EC 2.7.1.23
   ATP + NAD+ => ADP + H+ + NADP+  (cytosol)
   Genes: WP_077140567.1 or WP_077140644.1

72. NAD synthase (nh3), EC 6.3.1.5
   ATP + Deamino-NAD+ + Ammonium => AMP + H+ + NAD+ + Diphosphate  (cytosol)
   Genes: WP_077139874.1

73. Nicotinamidase, EC 3.5.1.19
   H2O + Nicotinamide => Nicotinate + Ammonium  (cytosol)
   Genes: WP_077140920.1

74. Ribosylnicotinamide kinase, EC 2.7.1.22
   ATP + N Ribosylnicotinamide C11H15N2O5 => ADP + H+ + NMN  (cytosol)
   Genes: WP_077139742.1

75. 5'-deoxyadenosine nuclosidase
   5'-Deoxyadenosine + H2O => 5'-deoxyribose + Adenine  (cytosol)

76. Biotin synthase
   [2Fe-2S] iron-sulfur cluster + S-Adenosyl-L-methionine + Dethiobiotin => [2Fe-1S] desulfurated iron-sulfur cluster + Biotin + 5'-Deoxyadenosine + H+ + L-Methionine  (cytosol)

77. ISC [2Fe-2S] regeneration
   [2Fe-1S] desulfurated iron-sulfur cluster + IscS with bound sulfur + IscU scaffold protein => 4 H+ + IscS sulfur acceptor protein + IscU with bound [2Fe-2S] cluster  (cytosol)
   Genes: WP_077140094.1 and WP_077140722.1

78. ISC Cysteine desulfuration
   L-Cysteine + IscS sulfur acceptor protein => L-Alanine + IscS with bound sulfur  (cytosol)
   Genes: WP_077140094.1

79. ISC [2Fe-2S] Transfer
   4 H+ + IscU with bound [2Fe-2S] cluster => [2Fe-2S] iron-sulfur cluster + IscU scaffold protein  (cytosol)
   Genes: WP_077140697.1 and WP_077140722.1

80. Iron-sulfur cluster damage (peroxide, spontaneous)
   2 [4Fe-4S] iron-sulfur cluster + 2 H+ + Hydrogen peroxide => 2 [3Fe-4S] damaged iron-sulfur cluster + 2 Fe3+ + 2 H2O  (cytosol)
   Genes: none (spontaneous)

81. Iron-sulfur cluster repair
   [3Fe-4S] damaged iron-sulfur cluster + Fe2+ => [4Fe-4S] iron-sulfur cluster  (cytosol)
   Genes: WP_083705910.1

82. Hypothetical enyme, EC 3.1.3.74
   H2O + Pyridoxamine 5'-phosphate => Phosphate + Pyridoxamine  (cytosol)
   Genes: WP_077140703.1

83. Pyridoxamine kinase, EC 2.7.1.35
   ATP + Pyridoxamine => ADP + H+ + Pyridoxamine 5'-phosphate  (cytosol)

84. Pyridoxal kinase, EC 2.7.1.35
   ATP + Pyridoxal => ADP + H+ + Pyridoxal 5'-phosphate  (cytosol)

85. Pyridoxal 5-phosphate phosphatase, EC 3.1.3.74
   H2O + Pyridoxal 5'-phosphate => Phosphate + Pyridoxal  (cytosol)
   Genes: WP_077140017.1 or WP_077140703.1 or WP_077140903.1

Genes: WP_077140903.1, WP_083705880.1, WP_077140102.1, WP_083705899.1, WP_077140834.1, WP_077140835.1, WP_077140837.1, WP_077140335.1, WP_077140742.1, WP_077141016.1, WP_077140124.1, WP_077140352.1, WP_077140836.1, WP_077140272.1, WP_077140054.1, WP_077140624.1, WP_077139767.1, WP_077140997.1, WP_077140998.1, WP_077140190.1, WP_077140148.1, WP_077141132.1, WP_077140870.1, WP_077140975.1, WP_077141172.1, WP_077139705.1, WP_077140740.1, WP_083705874.1, WP_077140338.1, WP_077140383.1, WP_077140191.1, WP_077139943.1, WP_083705910.1, WP_077140372.1, WP_077139759.1, WP_077139915.1, WP_077140469.1, WP_077140474.1, WP_077140941.1, WP_077140803.1, WP_077140902.1, WP_077140084.1, WP_077140645.1, WP_077140037.1, WP_077139800.1, WP_077140472.1, WP_077140996.1, WP_077140703.1, WP_077140094.1, WP_077140722.1, WP_077140697.1, WP_083705882.1, WP_077140154.1, WP_077140942.1, WP_077140943.1, WP_077140337.1, WP_077139884.1, WP_077140567.1, WP_077140644.1, WP_077139874.1, WP_077139742.1, WP_077140920.1, WP_077140621.1, WP_077140336.1, WP_077139799.1, WP_077140899.1, WP_077139764.1, WP_077140106.1, WP_077140470.1, WP_077140429.1, WP_077139944.1, WP_083705805.1, WP_077140464.1, WP_077140017.1, WP_077140622.1, WP_077140620.1, WP_077140619.1, WP_077139745.1, WP_083705938.1, WP_077139749.1, WP_077141101.1, WP_077140471.1, WP_077139942.1